IMP biosynthesis via de novo pathway in Paulinella micropora

Class: Purine metabolism. Proteins placed by automatic annotation (unreviewed entries).

Sub-pathway: IMP from 5-formamido-1-(5-phospho-D-ribosyl)imidazole-4-carboxamide
Step 1 of 1: IMP cyclohydrolase (EC 3.5.4.10); phosphoribosylaminoimidazolecarboxamide formyltransferase (EC 2.1.2.3). Genes: purH (PMYN1_Chma456, A0A1S6YIB3)
  IMP + H2O = 5-formamido-1-(5-phospho-D-ribosyl)imidazole-4-carboxamide [RHEA:18445]
  (6R)-10-formyltetrahydrofolate + 5-amino-1-(5-phospho-beta-D-ribosyl)imidazole-4-carboxamide = 5-formamido-1-(5-phospho-D-ribosyl)imidazole-4-carboxamide + (6S)-5,6,7,8-tetrahydrofolate [RHEA:22192]
